LPS core biosynthesis in Mangrovicoccus algicola

Class: Bacterial outer membrane biogenesis. Proteins placed by automatic annotation (unreviewed entries).

Member: lipid IVA 3-deoxy-D-manno-octulosonic acid transferase (EC 2.4.99.12). Genes: ICN82_11170 (A0A8J6YZC6)
  lipid IVA (E. coli) + CMP-3-deoxy-beta-D-manno-octulosonate = alpha-Kdo-(2->6)-lipid IVA (E. coli) + CMP + H(+) [RHEA:28066]
